Tetrahydrofolylpolyglutamate biosynthesis in Maudiozyma saulgeensis

Class: Cofactor biosynthesis. Proteins placed by automatic annotation (unreviewed entries).

Member: tetrahydrofolate synthase (EC 6.3.2.17). Genes: KASA_0N01518G (A0A1X7R3R1)
  (6S)-5,6,7,8-tetrahydrofolyl-(gamma-L-Glu)(n) + L-glutamate + ATP = (6S)-5,6,7,8-tetrahydrofolyl-(gamma-L-Glu)(n+1) + ADP + phosphate + H(+) [RHEA:10580]
Member: dihydrofolate synthase (EC 6.3.2.12). Genes: KASA_0Q13959G (A0A1X7R0R2)
  7,8-dihydropteroate + L-glutamate + ATP = 7,8-dihydrofolate + ADP + phosphate + H(+) [RHEA:23584]
